Pathway: Carotenoid biosynthesis - Paraburkholderia bryophila
KEGG pathway pbry00906
Organism: Paraburkholderia bryophila (Prokaryotes > Bacteria > Betaproteobacteria > Paraburkholderia)
Projected from a reference pathway through KEGG orthologs, so not all of it need apply to this organism.
Class: Metabolism > Metabolism of terpenoids and polyketides

Reactions
- Geranylgeranyl diphosphate => Prephytoene diphosphate. 2 Geranylgeranyl diphosphate <=> Diphosphate + Prephytoene diphosphate (R02065, EC 2.5.1.32). Catalysed by 15-cis-phytoene synthase: NDK50_08945.
- Prephytoene diphosphate => 15-cis-Phytoene. Prephytoene diphosphate <=> Diphosphate + 15-cis-Phytoene (R04218, EC 2.5.1.32). Catalysed by 15-cis-phytoene synthase: NDK50_08945.
- Prephytoene diphosphate => 15-cis-Phytoene. Prephytoene diphosphate <=> all-trans-Phytoene + Diphosphate (R07270, EC 2.5.1.32). Catalysed by 15-cis-phytoene synthase: NDK50_08945.
